One subsystem of Gut microbiome atlas model msp_0837, a genome-scale metabolic model of unclassified Erysipelotrichaceae (metagenomic species pangenome msp_0837): 4 reactions.
The model file names no subsystems; reactions are grouped by the subsystem or pathway that their identifiers have in BiGG, VMH, KEGG or MetaCyc, so a group may be only a fragment of its pathway.

reaction | equation | compartment | EC | gene rule | PMID
L-Leucine:2-oxoglutarate aminotransferase | 2-Oxoglutarate + L-Leucine ⇌ L-Glutamate + 4MOP | cytosol | 2.6.1.42, 2.6.1.6, 2.6.1.67 | - | -
L-Valine:2-oxoglutarate aminotransferase | 2-Oxoglutarate + L-Valine ⇌ L-Glutamate + 3-Methyl-2-oxobutanoate | cytosol | 2.6.1.42, 2.6.1.6 | - | -
L-Isoleucine:2-oxoglutarate aminotransferase | 2-Oxoglutarate + L-Isoleucine ⇌ L-Glutamate + 3MOP | cytosol | 2.6.1.42 | - | -
(S)-Methylmalonate semialdehyde:NAD+ oxidoreductase | H2O + NAD + 3-Oxo-2-methylpropanoate → NADH + 2 H+ + Methylmalonate | cytosol | 1.2.1.3 | - | -

Subsystem: Valine, leucine and isoleucine degradation